Organism: Gossypium raimondii
Source: PlantRegMap (part 1 of 2)
Method: promoter scan with the factor's binding motif, no further support

Genes with the motif in their promoter (1830):
Gorai.001G005000, Gorai.001G005600, Gorai.001G007900, Gorai.001G008200, Gorai.001G009800, Gorai.001G010100, Gorai.001G011000, Gorai.001G013000, Gorai.001G016300, Gorai.001G018300, Gorai.001G018600, Gorai.001G021900, Gorai.001G023200, Gorai.001G024400, Gorai.001G033200, Gorai.001G033900, Gorai.001G034500, Gorai.001G041500, Gorai.001G046100, Gorai.001G046300, Gorai.001G049200, Gorai.001G049400, Gorai.001G050400, Gorai.001G051900, Gorai.001G056700,
Gorai.001G060100, Gorai.001G061400, Gorai.001G061600, Gorai.001G065300, Gorai.001G066300, Gorai.001G067000, Gorai.001G073100, Gorai.001G074200, Gorai.001G075000, Gorai.001G076100, Gorai.001G079200, Gorai.001G080400, Gorai.001G080500, Gorai.001G080700, Gorai.001G083900, Gorai.001G086200, Gorai.001G086300, Gorai.001G088400, Gorai.001G091500, Gorai.001G094500, Gorai.001G095900, Gorai.001G099000, Gorai.001G100000, Gorai.001G101600, Gorai.001G103200,
Gorai.001G104600, Gorai.001G104800, Gorai.001G110600, Gorai.001G116900, Gorai.001G117600, Gorai.001G118500, Gorai.001G124000, Gorai.001G124400, Gorai.001G128000, Gorai.001G130000, Gorai.001G130900, Gorai.001G131600, Gorai.001G135000, Gorai.001G137000, Gorai.001G138600, Gorai.001G140600, Gorai.001G142000, Gorai.001G143000, Gorai.001G143300, Gorai.001G144200, Gorai.001G145000, Gorai.001G149600, Gorai.001G150800, Gorai.001G152700, Gorai.001G153000,
Gorai.001G153700, Gorai.001G155400, Gorai.001G156700, Gorai.001G160600, Gorai.001G161800, Gorai.001G161900, Gorai.001G163800, Gorai.001G164600, Gorai.001G165800, Gorai.001G165900, Gorai.001G166300, Gorai.001G166400, Gorai.001G166500, Gorai.001G166900, Gorai.001G167700, Gorai.001G167800, Gorai.001G171000, Gorai.001G171100, Gorai.001G171300, Gorai.001G173500, Gorai.001G174000, Gorai.001G176500, Gorai.001G177000, Gorai.001G177800, Gorai.001G181000,
Gorai.001G182400, Gorai.001G183800, Gorai.001G184600, Gorai.001G184900, Gorai.001G186600, Gorai.001G186900, Gorai.001G188700, Gorai.001G190400, Gorai.001G196100, Gorai.001G197100, Gorai.001G202700, Gorai.001G203500, Gorai.001G205100, Gorai.001G205700, Gorai.001G206500, Gorai.001G208000, Gorai.001G213100, Gorai.001G213300, Gorai.001G213600, Gorai.001G216100, Gorai.001G218600, Gorai.001G222400, Gorai.001G225500, Gorai.001G225800, Gorai.001G226700,
Gorai.001G229400, Gorai.001G230900, Gorai.001G231000, Gorai.001G232800, Gorai.001G234100, Gorai.001G234400, Gorai.001G236400, Gorai.001G248300, Gorai.001G249300, Gorai.001G249400, Gorai.001G249500, Gorai.001G252700, Gorai.001G252900, Gorai.001G256300, Gorai.001G256900, Gorai.001G258800, Gorai.001G261900, Gorai.001G264600, Gorai.001G265100, Gorai.001G266600, Gorai.001G266900, Gorai.001G269500, Gorai.001G272200, Gorai.001G272400, Gorai.001G275800,
Gorai.001G275900, Gorai.001G276600, Gorai.001G276700, Gorai.001G276800, Gorai.002G001500, Gorai.002G003600, Gorai.002G008500, Gorai.002G009200, Gorai.002G011900, Gorai.002G013400, Gorai.002G015500, Gorai.002G016300, Gorai.002G016800, Gorai.002G016900, Gorai.002G020900, Gorai.002G022200, Gorai.002G022600, Gorai.002G023800, Gorai.002G024700, Gorai.002G025800, Gorai.002G025900, Gorai.002G031000, Gorai.002G031700, Gorai.002G036600, Gorai.002G050900,
Gorai.002G053500, Gorai.002G054300, Gorai.002G055000, Gorai.002G060500, Gorai.002G061900, Gorai.002G065300, Gorai.002G067900, Gorai.002G071600, Gorai.002G076200, Gorai.002G080600, Gorai.002G082300, Gorai.002G086600, Gorai.002G088300, Gorai.002G090400, Gorai.002G095000, Gorai.002G095300, Gorai.002G100500, Gorai.002G100700, Gorai.002G105300, Gorai.002G110800, Gorai.002G113500, Gorai.002G115200, Gorai.002G117300, Gorai.002G117400, Gorai.002G118700,
Gorai.002G120000, Gorai.002G120400, Gorai.002G120600, Gorai.002G123100, Gorai.002G124300, Gorai.002G125600, Gorai.002G126800, Gorai.002G127800, Gorai.002G130500, Gorai.002G131900, Gorai.002G139900, Gorai.002G141200, Gorai.002G141300, Gorai.002G144100, Gorai.002G144500, Gorai.002G146500, Gorai.002G149100, Gorai.002G149400, Gorai.002G150900, Gorai.002G152000, Gorai.002G152200, Gorai.002G154500, Gorai.002G155200, Gorai.002G156300, Gorai.002G158200,
Gorai.002G167000, Gorai.002G171600, Gorai.002G175700, Gorai.002G176600, Gorai.002G176800, Gorai.002G177200, Gorai.002G180900, Gorai.002G181000, Gorai.002G183600, Gorai.002G185200, Gorai.002G185300, Gorai.002G187100, Gorai.002G187900, Gorai.002G191000, Gorai.002G192300, Gorai.002G193500, Gorai.002G195000, Gorai.002G200100, Gorai.002G201000, Gorai.002G203200, Gorai.002G203800, Gorai.002G204100, Gorai.002G204400, Gorai.002G204700, Gorai.002G204800,
Gorai.002G207000, Gorai.002G207500, Gorai.002G212100, Gorai.002G213400, Gorai.002G214100, Gorai.002G214400, Gorai.002G215100, Gorai.002G217900, Gorai.002G222700, Gorai.002G223200, Gorai.002G223700, Gorai.002G223800, Gorai.002G226300, Gorai.002G227300, Gorai.002G230400, Gorai.002G233600, Gorai.002G235000, Gorai.002G236200, Gorai.002G239600, Gorai.002G240000, Gorai.002G244700, Gorai.002G246900, Gorai.002G247900, Gorai.002G249000, Gorai.002G249800,
Gorai.002G255000, Gorai.002G256500, Gorai.002G256700, Gorai.002G256800, Gorai.002G258300, Gorai.002G258400, Gorai.002G259800, Gorai.002G263800, Gorai.002G267900, Gorai.003G005600, Gorai.003G009300, Gorai.003G012400, Gorai.003G015000, Gorai.003G015600, Gorai.003G022500, Gorai.003G023900, Gorai.003G024600, Gorai.003G024900, Gorai.003G025700, Gorai.003G026100, Gorai.003G026500, Gorai.003G026700, Gorai.003G027900, Gorai.003G029400, Gorai.003G030200,
Gorai.003G031400, Gorai.003G032800, Gorai.003G032900, Gorai.003G033000, Gorai.003G034100, Gorai.003G035300, Gorai.003G037900, Gorai.003G038000, Gorai.003G042700, Gorai.003G043600, Gorai.003G045400, Gorai.003G051700, Gorai.003G057100, Gorai.003G058000, Gorai.003G064400, Gorai.003G065400, Gorai.003G072400, Gorai.003G077100, Gorai.003G085500, Gorai.003G091400, Gorai.003G096100, Gorai.003G100600, Gorai.003G102000, Gorai.003G102200, Gorai.003G103500,
Gorai.003G104300, Gorai.003G105000, Gorai.003G106200, Gorai.003G107900, Gorai.003G108200, Gorai.003G119300, Gorai.003G120300, Gorai.003G122100, Gorai.003G124900, Gorai.003G128700, Gorai.003G130400, Gorai.003G130900, Gorai.003G131400, Gorai.003G133300, Gorai.003G134200, Gorai.003G134300, Gorai.003G139700, Gorai.003G141700, Gorai.003G142300, Gorai.003G145100, Gorai.003G149600, Gorai.003G151000, Gorai.003G153600, Gorai.003G154600, Gorai.003G155300,
Gorai.003G155500, Gorai.003G157300, Gorai.003G159300, Gorai.003G160800, Gorai.003G161700, Gorai.003G163100, Gorai.003G167700, Gorai.003G168300, Gorai.003G169500, Gorai.003G169900, Gorai.003G171800, Gorai.003G172300, Gorai.003G172500, Gorai.003G172900, Gorai.003G173000, Gorai.003G182200, Gorai.003G182500, Gorai.003G184600, Gorai.003G185800, Gorai.004G004500, Gorai.004G007400, Gorai.004G007900, Gorai.004G009200, Gorai.004G009900, Gorai.004G011100,
Gorai.004G014500, Gorai.004G015700, Gorai.004G016400, Gorai.004G017800, Gorai.004G025900, Gorai.004G027200, Gorai.004G027400, Gorai.004G034800, Gorai.004G035800, Gorai.004G036900, Gorai.004G038600, Gorai.004G041300, Gorai.004G041700, Gorai.004G045300, Gorai.004G046000, Gorai.004G047300, Gorai.004G047700, Gorai.004G053500, Gorai.004G054200, Gorai.004G055000, Gorai.004G056600, Gorai.004G057000, Gorai.004G057100, Gorai.004G057200, Gorai.004G062300,
Gorai.004G062600, Gorai.004G062700, Gorai.004G063100, Gorai.004G065300, Gorai.004G067900, Gorai.004G070100, Gorai.004G074400, Gorai.004G074900, Gorai.004G077600, Gorai.004G079400, Gorai.004G079800, Gorai.004G080200, Gorai.004G080500, Gorai.004G081600, Gorai.004G081800, Gorai.004G083300, Gorai.004G085000, Gorai.004G086800, Gorai.004G088400, Gorai.004G088600, Gorai.004G092200, Gorai.004G094200, Gorai.004G094500, Gorai.004G095600, Gorai.004G098300,
Gorai.004G104500, Gorai.004G104900, Gorai.004G106700, Gorai.004G106800, Gorai.004G107500, Gorai.004G111400, Gorai.004G119700, Gorai.004G121200, Gorai.004G122300, Gorai.004G123600, Gorai.004G129700, Gorai.004G130600, Gorai.004G131700, Gorai.004G133700, Gorai.004G136800, Gorai.004G138600, Gorai.004G140400, Gorai.004G145700, Gorai.004G152100, Gorai.004G153400, Gorai.004G154200, Gorai.004G154600, Gorai.004G158000, Gorai.004G159400, Gorai.004G159700,
Gorai.004G160000, Gorai.004G161600, Gorai.004G162900, Gorai.004G164900, Gorai.004G165300, Gorai.004G165800, Gorai.004G167700, Gorai.004G169200, Gorai.004G171200, Gorai.004G174400, Gorai.004G176200, Gorai.004G177100, Gorai.004G177800, Gorai.004G184400, Gorai.004G186100, Gorai.004G186800, Gorai.004G188400, Gorai.004G189000, Gorai.004G190500, Gorai.004G193200, Gorai.004G194100, Gorai.004G194300, Gorai.004G195100, Gorai.004G196200, Gorai.004G202200,
Gorai.004G203200, Gorai.004G203800, Gorai.004G204000, Gorai.004G207900, Gorai.004G210000, Gorai.004G212300, Gorai.004G214100, Gorai.004G214700, Gorai.004G217600, Gorai.004G218700, Gorai.004G220100, Gorai.004G225400, Gorai.004G226900, Gorai.004G227600, Gorai.004G231500, Gorai.004G232000, Gorai.004G234000, Gorai.004G234800, Gorai.004G238700, Gorai.004G240000, Gorai.004G241300, Gorai.004G242700, Gorai.004G242900, Gorai.004G243000, Gorai.004G244700,
Gorai.004G246900, Gorai.004G250800, Gorai.004G251700, Gorai.004G252000, Gorai.004G253700, Gorai.004G255300, Gorai.004G255600, Gorai.004G256100, Gorai.004G257300, Gorai.004G263300, Gorai.004G263600, Gorai.004G264200, Gorai.004G265700, Gorai.004G267100, Gorai.004G271700, Gorai.004G271800, Gorai.004G272900, Gorai.004G274400, Gorai.004G275300, Gorai.004G276100, Gorai.004G278300, Gorai.004G279900, Gorai.004G280600, Gorai.004G281700, Gorai.004G283900,
Gorai.004G284200, Gorai.004G285500, Gorai.004G285600, Gorai.004G285900, Gorai.004G287800, Gorai.004G288100, Gorai.004G288700, Gorai.004G289000, Gorai.005G004600, Gorai.005G005000, Gorai.005G005100, Gorai.005G005500, Gorai.005G006100, Gorai.005G006700, Gorai.005G010300, Gorai.005G010400, Gorai.005G010700, Gorai.005G010800, Gorai.005G010900, Gorai.005G012600, Gorai.005G012700, Gorai.005G013700, Gorai.005G014000, Gorai.005G014200, Gorai.005G016500,
Gorai.005G016900, Gorai.005G022800, Gorai.005G023000, Gorai.005G025500, Gorai.005G030900, Gorai.005G034400, Gorai.005G034500, Gorai.005G034900, Gorai.005G035100, Gorai.005G037000, Gorai.005G043100, Gorai.005G044100, Gorai.005G044200, Gorai.005G045200, Gorai.005G047600, Gorai.005G048700, Gorai.005G052400, Gorai.005G053000, Gorai.005G054300, Gorai.005G055000, Gorai.005G056000, Gorai.005G059300, Gorai.005G060700, Gorai.005G065300, Gorai.005G067400,
Gorai.005G068400, Gorai.005G068500, Gorai.005G070000, Gorai.005G070600, Gorai.005G071300, Gorai.005G071900, Gorai.005G072000, Gorai.005G073100, Gorai.005G074100, Gorai.005G074200, Gorai.005G074500, Gorai.005G085300, Gorai.005G086100, Gorai.005G086400, Gorai.005G086700, Gorai.005G086800, Gorai.005G093100, Gorai.005G096600, Gorai.005G096700, Gorai.005G097900, Gorai.005G099100, Gorai.005G107800, Gorai.005G111600, Gorai.005G111800, Gorai.005G113300,
Gorai.005G113400, Gorai.005G114500, Gorai.005G116700, Gorai.005G117100, Gorai.005G118900, Gorai.005G119400, Gorai.005G122000, Gorai.005G123000, Gorai.005G124100, Gorai.005G129600, Gorai.005G131000, Gorai.005G132200, Gorai.005G136400, Gorai.005G157400, Gorai.005G159200, Gorai.005G159300, Gorai.005G171900, Gorai.005G172400, Gorai.005G173900, Gorai.005G184600, Gorai.005G185200, Gorai.005G188500, Gorai.005G188600, Gorai.005G191400, Gorai.005G191600,
Gorai.005G192000, Gorai.005G196100, Gorai.005G199600, Gorai.005G202000, Gorai.005G202200, Gorai.005G202800, Gorai.005G203200, Gorai.005G203900, Gorai.005G207900, Gorai.005G209400, Gorai.005G214000, Gorai.005G215300, Gorai.005G215700, Gorai.005G216200, Gorai.005G218100, Gorai.005G218900, Gorai.005G220600, Gorai.005G221800, Gorai.005G223000, Gorai.005G223300, Gorai.005G224600, Gorai.005G225700, Gorai.005G227300, Gorai.005G227800, Gorai.005G227900,
Gorai.005G228000, Gorai.005G228500, Gorai.005G235100, Gorai.005G235900, Gorai.005G238900, Gorai.005G239100, Gorai.005G239200, Gorai.005G239700, Gorai.005G241200, Gorai.005G243000, Gorai.005G243300, Gorai.005G244700, Gorai.005G245100, Gorai.005G245700, Gorai.005G245900, Gorai.005G246800, Gorai.005G249100, Gorai.005G252600, Gorai.005G253200, Gorai.005G257500, Gorai.005G258200, Gorai.005G260800, Gorai.005G261900, Gorai.005G262000, Gorai.005G266300,
Gorai.005G268300, Gorai.005G268400, Gorai.006G000700, Gorai.006G001700, Gorai.006G002900, Gorai.006G003300, Gorai.006G004800, Gorai.006G010700, Gorai.006G015900, Gorai.006G016300, Gorai.006G019700, Gorai.006G020400, Gorai.006G028500, Gorai.006G032400, Gorai.006G033800, Gorai.006G034100, Gorai.006G039700, Gorai.006G044000, Gorai.006G044700, Gorai.006G048300, Gorai.006G049100, Gorai.006G050800, Gorai.006G052400, Gorai.006G062300, Gorai.006G062900,
Gorai.006G063800, Gorai.006G064300, Gorai.006G065500, Gorai.006G066000, Gorai.006G068900, Gorai.006G073300, Gorai.006G076700, Gorai.006G080900, Gorai.006G083400, Gorai.006G085100, Gorai.006G086400, Gorai.006G088000, Gorai.006G089300, Gorai.006G090900, Gorai.006G093500, Gorai.006G095600, Gorai.006G097300, Gorai.006G100300, Gorai.006G100400, Gorai.006G103300, Gorai.006G107800, Gorai.006G109000, Gorai.006G112400, Gorai.006G113200, Gorai.006G113300,
Gorai.006G114800, Gorai.006G116300, Gorai.006G116400, Gorai.006G116600, Gorai.006G116700, Gorai.006G119400, Gorai.006G120300, Gorai.006G120500, Gorai.006G121400, Gorai.006G125000, Gorai.006G125300, Gorai.006G126200, Gorai.006G139400, Gorai.006G142600, Gorai.006G143400, Gorai.006G148200, Gorai.006G154900, Gorai.006G157700, Gorai.006G169800, Gorai.006G171400, Gorai.006G171600, Gorai.006G172800, Gorai.006G173800, Gorai.006G173900, Gorai.006G175400,
Gorai.006G176100, Gorai.006G181200, Gorai.006G182200, Gorai.006G183100, Gorai.006G185100, Gorai.006G188800, Gorai.006G188900, Gorai.006G191600, Gorai.006G194500, Gorai.006G201000, Gorai.006G203300, Gorai.006G205200, Gorai.006G205700, Gorai.006G209300, Gorai.006G209500, Gorai.006G214900, Gorai.006G215500, Gorai.006G218900, Gorai.006G222800, Gorai.006G223700, Gorai.006G224800, Gorai.006G225100, Gorai.006G226500, Gorai.006G232900, Gorai.006G234400,
Gorai.006G240700, Gorai.006G241500, Gorai.006G241900, Gorai.006G252400, Gorai.006G253800, Gorai.006G254300, Gorai.006G255300, Gorai.006G255600, Gorai.006G259600, Gorai.006G262800, Gorai.006G263700, Gorai.006G265100, Gorai.006G265200, Gorai.006G266400, Gorai.006G266900, Gorai.006G267200, Gorai.006G269100, Gorai.007G001900, Gorai.007G003100, Gorai.007G004100, Gorai.007G007600, Gorai.007G008600, Gorai.007G009000, Gorai.007G015000, Gorai.007G015100,
Gorai.007G021400, Gorai.007G025900, Gorai.007G027000, Gorai.007G030900, Gorai.007G033000, Gorai.007G033100, Gorai.007G034800, Gorai.007G036400, Gorai.007G039200, Gorai.007G039600, Gorai.007G040200, Gorai.007G041100, Gorai.007G049000, Gorai.007G050600, Gorai.007G052100, Gorai.007G052200, Gorai.007G055600, Gorai.007G057600, Gorai.007G058500, Gorai.007G058600, Gorai.007G059200, Gorai.007G060600, Gorai.007G066200, Gorai.007G068500, Gorai.007G068600,
Gorai.007G072000, Gorai.007G072100, Gorai.007G078000, Gorai.007G081200, Gorai.007G083400, Gorai.007G083600, Gorai.007G084400, Gorai.007G087300, Gorai.007G088400, Gorai.007G088600, Gorai.007G090500, Gorai.007G092900, Gorai.007G095200, Gorai.007G100200, Gorai.007G101300, Gorai.007G101400, Gorai.007G103300, Gorai.007G103400, Gorai.007G104100, Gorai.007G106200, Gorai.007G106300, Gorai.007G107400, Gorai.007G111400, Gorai.007G112300, Gorai.007G116800,
Gorai.007G117400, Gorai.007G118000, Gorai.007G118900, Gorai.007G119400, Gorai.007G119900, Gorai.007G121600, Gorai.007G124000, Gorai.007G125000, Gorai.007G129600, Gorai.007G131300, Gorai.007G132000, Gorai.007G132700, Gorai.007G139100, Gorai.007G141400, Gorai.007G143500, Gorai.007G143600, Gorai.007G143700, Gorai.007G145800, Gorai.007G146100, Gorai.007G148500, Gorai.007G152500, Gorai.007G154000, Gorai.007G154600, Gorai.007G154900, Gorai.007G156700,
Gorai.007G157900, Gorai.007G158900, Gorai.007G161600, Gorai.007G163000, Gorai.007G164200, Gorai.007G166300, Gorai.007G170000, Gorai.007G170900, Gorai.007G174100, Gorai.007G175400, Gorai.007G175700, Gorai.007G175800, Gorai.007G175900, Gorai.007G177400, Gorai.007G185000, Gorai.007G191200, Gorai.007G194800, Gorai.007G198300, Gorai.007G201100, Gorai.007G201800, Gorai.007G203300, Gorai.007G204600, Gorai.007G211800, Gorai.007G213600, Gorai.007G216400,
Gorai.007G220300, Gorai.007G223100, Gorai.007G223400, Gorai.007G225400, Gorai.007G226300, Gorai.007G232700, Gorai.007G232800, Gorai.007G233400, Gorai.007G236500, Gorai.007G240600, Gorai.007G241400, Gorai.007G242400, Gorai.007G252100, Gorai.007G256800, Gorai.007G259900, Gorai.007G260300, Gorai.007G261600, Gorai.007G261800, Gorai.007G267400, Gorai.007G271400, Gorai.007G278200, Gorai.007G278300, Gorai.007G281900, Gorai.007G282800, Gorai.007G283600

Regulon: Gorai.009G214300 targets
